Lactobacillus kisonensis DSM 19906 = JCM 15041 (Tjmoutinho/Lactobacillus): Xylene degradation
Organism: Lentilactobacillus kisonensis DSM 19906 = JCM 15041
3 reactions and 2 genes.
The model file names no subsystems; reactions are grouped by the subsystem or pathway that their identifiers have in BiGG, VMH, KEGG or MetaCyc, so a group may be only a fragment of its pathway.

- H2O + 2-Hydroxy-6-oxo-7-methylocta-2,4-dienoate <-> H+ + Oxopent-4-enoate + Isobutyrate in the cytosol. 2-Hydroxy-6-oxo-7-methylocta-2,4-dienoate acylhydrolase (EC 3.7.1.-), encoded by 1423766_._4_._peg_._680.
- Acetate + H+ + Oxopent-4-enoate <-> H2O + 2-Hydroxy-6-oxo-hept-2,4-dienoate in the cytosol. 2-hydroxymuconic semi-aldehyde (m-xylene) (EC 3.7.1.-), encoded by 1423766_._4_._peg_._680.
- NAD + CoA + Propanal <-> NADH + H+ + Propionyl-CoA in the cytosol. propanal:NAD+ oxidoreductase (CoA-acylating) (EC 1.2.1.-, 1.2.1.87), encoded by 1423766_._4_._peg_._2902.